AGORA2 Collinsella aerofaciens ERR2230145: Tyrosine metabolism
Organism: Collinsella aerofaciens ERR2230145
3 reactions and 8 genes.

1. prephenate dehydrogenase (PPND), EC 1.3.1.12
   NAD+ + Prephenate → 3-(4-hydroxyphenyl)pyruvate + CO2 + NADH  (cytosol)
   Genes: ERR2230145.contigs.RAST.CDS.1135

2. Tyrosine Transaminase (TYRTA), EC 2.6.1.1, 2.6.1.5, 2.6.1.57, 2.6.1.9
   2-Oxoglutarate + L-tyrosine ⇌ 3-(4-hydroxyphenyl)pyruvate + L-glutamate  (cytosol)
   Genes: (ERR2230145.contigs.RAST.CDS.59 or ERR2230145.contigs.RAST.CDS.430 or ERR2230145.contigs.RAST.CDS.1390 or ERR2230145.contigs.RAST.CDS.248 or ERR2230145.contigs.RAST.CDS.1824 or ERR2230145.contigs.RAST.CDS.1019) or ERR2230145.contigs.RAST.CDS.1390 or (ERR2230145.contigs.RAST.CDS.219 and unknown gene)

3. PrephenateNADP+ oxidoreductase(decarboxylating) (PPND2), EC 1.3.1.13
   NADP+ + Prephenate → 3-(4-hydroxyphenyl)pyruvate + CO2 + NADPH  (cytosol)
   Genes: ERR2230145.contigs.RAST.CDS.1135